MapMan bin: RNA processing > pre-mRNA splicing > U1/U2/U4/U5-associated Sm accessory ribonucleoprotein complex > component Sm-F
Species: Prasinoderma coloniale
Database: MapMan bin assignment (PLAZA 5.0)
Identifier: 16.2.2.6
Parent bin: RNA processing > pre-mRNA splicing > U1/U2/U4/U5-associated Sm accessory ribonucleoprotein complex

Genes assigned to this bin (1):
- PRCOL_00006484
